Gluconeogenesis in Tepidicella xavieri

Class: Carbohydrate biosynthesis. Proteins placed by automatic annotation (unreviewed entries).

Member: phosphoenolpyruvate carboxykinase (GTP) (EC 4.1.1.32). Genes: pckG (DFR43_109104, A0A4R6UHA1)
  oxaloacetate + GTP = phosphoenolpyruvate + GDP + CO2 [RHEA:10388]
Member: pyruvate, water dikinase (EC 2.7.9.2). Genes: DFR43_104192 (A0A4R6UFS8)
  pyruvate + ATP + H2O = phosphoenolpyruvate + AMP + phosphate + 2 H(+) [RHEA:11364]
Member: glucose-6-phosphate isomerase (EC 5.3.1.9). Genes: pgi (DFR43_10697, A0A4R6UF70)
  alpha-D-glucose 6-phosphate = beta-D-fructose 6-phosphate [RHEA:11816]
Member: triose-phosphate isomerase (EC 5.3.1.1). Genes: tpiA (DFR43_10482, A0A4R6UD68)
  D-glyceraldehyde 3-phosphate = dihydroxyacetone phosphate [RHEA:18585]
